Teichoic acid biosynthesis in Thermoanaerobacterium aotearoense SCUT27

Class: Cell wall biogenesis. Proteins placed by automatic annotation (unreviewed entries).

Member: N-acetylglucosaminyldiphosphoundecaprenol N-acetyl-beta-D-mannosaminyltransferase (EC 2.4.1.187). Genes: V518_2565 (W9E7E0)
  UDP-N-acetyl-alpha-D-mannosamine + N-acetyl-alpha-D-glucosaminyl-di-trans,octa-cis-undecaprenyl diphosphate = N-acetyl-beta-D-mannosaminyl-(1->4)-N-acetyl-alpha-D-glucosaminyl di-trans,octa-cis-undecaprenyl diphosphate + UDP + H(+) [RHEA:16053]
